Sulfur metabolism in Pseudoalteromonas rubra SCSIO 6842
Subsystem of EMBL GEMs Pseudoalteromonas rubra SCSIO 6842, a genome-scale metabolic model of Pseudoalteromonas rubra SCSIO 6842. It holds 4 reactions and 3 genes.
The model file names no subsystems; reactions are grouped by the subsystem or pathway that their identifiers have in BiGG, VMH, KEGG or MetaCyc, so a group may be only a fragment of its pathway.

1. FMNH2 dependent monooxygenase (FDMOtau)
   Reduced FMN + O2 + Taurine → Aminoacetaldehyde + FMN + H+ + H2O + Sulfite  (cytosol)

2. Aminoacetaldehyde oxidation (ALDD31)
   Aminoacetaldehyde + H2O + Nicotinamide adenine dinucleotide → Glycine + 2 H+ + Nicotinamide adenine dinucleotide - reduced  (cytosol)
   Genes: WP_058798027.1

3. Sulfite reductase (NADPH2) (SULRi), EC 1.8.1.2
   5 H+ + 3 Nicotinamide adenine dinucleotide phosphate - reduced + Sulfite → 3 H2O + Hydrogen sulfide + 3 Nicotinamide adenine dinucleotide phosphate  (cytosol)
   Genes: WP_058796575.1 and WP_058797979.1

4. Metanesulfonate reductase  NADPH2 (MSULR), EC 1.8.2.2
   3 H2O + 3 Nicotinamide adenine dinucleotide phosphate + Methanethiol ⇌ 4 H+ + Methanesulfonate + 3 Nicotinamide adenine dinucleotide phosphate - reduced  (cytosol)